A KEGG organism pathway
Organism: Microbacter sp. GSS18 (Prokaryotes > Bacteria > Bacteroidota > Microbacter)
Projected from a reference pathway through KEGG orthologs, so not all of it need apply to this organism.

Genes:
  P0L94_03745: D-alanine--D-alanine ligase [K01921; EC 6.3.2.4]
  P0L94_04840: alanine racemase [K01775; EC 5.1.1.1]
  alr (P0L94_09975): alanine racemase [K01775; EC 5.1.1.1]
  P0L94_06205: UDP-N-acetylmuramoyl-tripeptide--D-alanyl-D-alanine ligase [K01929; EC 6.3.2.10]
  mraY (P0L94_06200): phospho-N-acetylmuramoyl-pentapeptide-transferase [K01000; EC 2.7.8.13]
  P0L94_06185: UDP-N-acetylglucosamine--N-acetylmuramyl-(pentapeptide) pyrophosphoryl-undecaprenol N-acetylglucosamine transferase [K02563; EC 2.4.1.227]
  P0L94_15040: M15 family metallopeptidase [K07260; EC 3.4.17.14]

This pathway is Vancomycin resistance - Microbacter sp. GSS18.
KEGG pathway mica01502
Class: Human Diseases > Drug resistance: antimicrobial
